Acetyl-CoA biosynthesis in Anaerosolibacter carboniphilus

Class: Metabolic intermediate biosynthesis. Proteins placed by automatic annotation (unreviewed entries).

Sub-pathway: acetyl-CoA from acetate
Step 1 of 2: acetate kinase (EC 2.7.2.1). Genes: ackA (HNQ80_003942, A0A841L5Y3)
  acetate + ATP = acetyl phosphate + ADP [RHEA:11352]
